Brevundimonas sp. M20
=====================

Carbohydrate-active enzymes of this genome, by CAZy family (locus or protein name [GenBank protein]).
Taxonomy ID: 2591463
Lineage: cellular organisms; Bacteria; Pseudomonadati; Pseudomonadota; Alphaproteobacteria; Caulobacterales; Caulobacteraceae; Brevundimonas; unclassified Brevundimonas
Glycoside Hydrolases (GH) in 28 proteins; GlycosylTransferases (GT) in 24 proteins; Polysaccharide Lyases (PL) in 4 proteins; Carbohydrate Esterases (CE) in 3 proteins; Carbohydrate-Binding Modules (CBM) in 3 proteins

GH3
  FKQ52_11780 [QDH74036.1]
  FKQ52_09235 [QDH73595.1]
  FKQ52_08455 [QDH73460.1]
  FKQ52_11970 (NagZ) [QDH74073.1]
GH5
  FKQ52_10305 [QDH75006.1]
  FKQ52_09255 [QDH73599.1]
GH10
  FKQ52_03890 [QDH74905.1]
GH13
  FKQ52_02860 [QDH74884.1]
GH15
  FKQ52_14435 [QDH74512.1]
GH19
  FKQ52_07310 (fragment) [QDH74960.1]
GH23
  FKQ52_04235 [QDH72711.1]
  FKQ52_05835 [QDH72983.1]
  FKQ52_07690 [QDH73320.1]
GH24
  FKQ52_11285 [QDH73950.1]
GH29
  FKQ52_04845 [QDH72809.1]
GH31
  FKQ52_04835 [QDH72807.1]
GH35
  FKQ52_04830 [QDH72806.1]
GH39
  FKQ52_03815 [QDH74903.1]
GH43+CBM91
  FKQ52_03115 [QDH72510.1]
GH47
  FKQ52_05100 [QDH72853.1]
GH74
  FKQ52_04850 [QDH72810.1]
GH92
  FKQ52_05115 [QDH72855.1]
  FKQ52_09810 [QDH74997.1]
GH102
  FKQ52_00275 [QDH74849.1]
GH103
  FKQ52_05390 [QDH72899.1]
GH144
  FKQ52_06155 [QDH73043.1]
GH171
  FKQ52_06730 [QDH73148.1]
GH176
  FKQ52_10015 [QDH73732.1]
GT2
  FKQ52_09510 [QDH73643.1]
  FKQ52_10885 (MdoH) [QDH73885.1]
  FKQ52_11650 [QDH74014.1]
  FKQ52_02480 [QDH72391.1]
  FKQ52_09515 [QDH73644.1]
  FKQ52_07715 [QDH74969.1]
  FKQ52_03045 [QDH72497.1]
GT4
  FKQ52_05335 [QDH72891.1]
  FKQ52_10010 [QDH73731.1]
  FKQ52_02435 [QDH72383.1]
  FKQ52_10330 [QDH75007.1]
GT9
  FKQ52_12005 [QDH74079.1]
  FKQ52_01850 [QDH72275.1]
GT19
  FKQ52_07025 (LpxB) [QDH73203.1]
GT20
  FKQ52_14430 (OtsA) [QDH74511.1]
GT26
  FKQ52_12240 [QDH74121.1]
GT28
  FKQ52_12255 (MurG) [QDH74123.1]
GT30
  FKQ52_04665 [QDH72776.1]
GT51
  FKQ52_14375 (MtgA) [QDH74502.1]
  FKQ52_06695 [QDH73141.1]
  FKQ52_01635 [QDH72236.1]
GT119
  FKQ52_09770 (RodA) [QDH73689.1]
  FKQ52_12265 (FtsW) [QDH74125.1]
GTnc
  FKQ52_13665 [QDH74373.1]
PL1
  FKQ52_03130 [QDH72513.1]
  FKQ52_03105 [QDH72509.1]
PL6
  FKQ52_14565 [QDH74535.1]
PL17
  FKQ52_14560 [QDH74534.1]
CE2
  FKQ52_09210 [QDH73590.1]
CE11
  FKQ52_11915 [QDH74062.1]
CE20
  FKQ52_04840 [QDH72808.1]
CBM32
  FKQ52_06175 [QDH73046.1]
CBM85
  FKQ52_09595 [QDH73658.1]